Menaquinone biosynthesis in Evansella caseinilytica

Class: Quinol/quinone metabolism. Proteins placed by automatic annotation (unreviewed entries).

Sub-pathway: menaquinol from 1,4-dihydroxy-2-naphthoate
Step 2 of 2: demethylmenaquinone methyltransferase (EC 2.1.1.163). Genes: menG (SAMN05421736_10435, A0A1H3NDN8)
  a 2-demethylmenaquinol + S-adenosyl-L-methionine = a menaquinol + S-adenosyl-L-homocysteine + H(+) [RHEA:42640]

Not placed at a step:
Member: futalosine hydrolase (EC 3.2.2.26). Genes: mqnB (SAMN05421736_101955, A0A1H3IYE8)
  futalosine + H2O = dehypoxanthine futalosine + hypoxanthine [RHEA:25904]
Member: aminodeoxyfutalosine synthase (EC 2.5.1.120). Genes: mqnE (SAMN05421736_12071, A0A1H3UF04)
  3-[(1-carboxyvinyl)-oxy]benzoate + S-adenosyl-L-methionine + H2O = 6-amino-6-deoxyfutalosine + hydrogencarbonate + L-methionine + H(+) [RHEA:33075]
Member: cyclic dehypoxanthinyl futalosine synthase (EC 1.21.98.1). Genes: mqnC (SAMN05421736_11685, A0A1H3TV99)
  dehypoxanthine futalosine + S-adenosyl-L-methionine = cyclic dehypoxanthinylfutalosinate + 5'-deoxyadenosine + L-methionine + H(+) [RHEA:33083]
Member: 5,8-dihydroxy-2-naphthoate synthase (EC 4.1.99.29). Genes: mqnD (SAMN05421736_101954, A0A1H3IYB1)
  cyclic dehypoxanthinylfutalosinate = 1,4-dihydroxy-6-naphthoate + dihydroxyacetone [RHEA:33087]
Member: chorismate dehydratase (EC 4.2.1.151). Genes: mqnA (SAMN05421736_10438, A0A1H3NEV1)
  chorismate = 3-[(1-carboxyvinyl)-oxy]benzoate + H2O [RHEA:40051]
